Organism: Haloplasma contractile SSD-17B. Proteins placed by automatic annotation (unreviewed entries).

Member: glucosamine-1-phosphate N-acetyltransferase (EC 2.3.1.157); UDP-N-acetylglucosamine diphosphorylase (EC 2.7.7.23). Genes: glmU (HLPCO_001449, U2EBL5)
  alpha-D-glucosamine 1-phosphate + acetyl-CoA = N-acetyl-alpha-D-glucosamine 1-phosphate + CoA + H(+) [RHEA:13725]
  N-acetyl-alpha-D-glucosamine 1-phosphate + UTP + H(+) = UDP-N-acetyl-alpha-D-glucosamine + diphosphate [RHEA:13509]

Pathway: LPS lipid A biosynthesis (bacterial outer membrane biogenesis) in Haloplasma contractile SSD-17B.
